Glutathione metabolism in Neophocaena asiaeorientalis asiaeorientalis

Class: Sulfur metabolism. Proteins placed by automatic annotation (unreviewed entries).

Member: gamma-glutamyltransferase (EC 2.3.2.2); glutathione gamma-glutamate hydrolase (EC 3.4.19.13). Genes: GGT7 (A0A341B9V0)
  an N-terminal (5-L-glutamyl)-[peptide] + an alpha-amino acid = 5-L-glutamyl amino acid + an N-terminal L-alpha-aminoacyl-[peptide] [RHEA:23904]
  an S-substituted glutathione + H2O = an S-substituted L-cysteinylglycine + L-glutamate [RHEA:59468]
  glutathione + H2O = L-cysteinylglycine + L-glutamate [RHEA:28807]
Member: gamma-glutamyltransferase (EC 2.3.2.2); glutathione gamma-glutamate hydrolase (EC 3.4.19.13); leukotriene-C4 hydrolase (EC 3.4.19.14). Genes: GGT5 (A0A341CXF7)
  an N-terminal (5-L-glutamyl)-[peptide] + an alpha-amino acid = 5-L-glutamyl amino acid + an N-terminal L-alpha-aminoacyl-[peptide] [RHEA:23904]
  an S-substituted glutathione + H2O = an S-substituted L-cysteinylglycine + L-glutamate [RHEA:59468]
  glutathione + H2O = L-cysteinylglycine + L-glutamate [RHEA:28807]
  leukotriene C4 + H2O = leukotriene D4 + L-glutamate [RHEA:31563]
  S-[(2E,6E,10E)-geranylgeranyl]-L-glutathione + H2O = S-[(2E,6E,10E)-geranylgeranyl]-L-cysteinylglycine + L-glutamate [RHEA:65120]
Member: glutathione gamma-glutamate hydrolase (EC 3.4.19.13); gamma-glutamyltransferase (EC 2.3.2.2). Genes: GGT1 (A0A341CY34)
  glutathione + H2O = L-cysteinylglycine + L-glutamate [RHEA:28807]
  an S-substituted glutathione + H2O = an S-substituted L-cysteinylglycine + L-glutamate [RHEA:59468]
  an N-terminal (5-L-glutamyl)-[peptide] + an alpha-amino acid = 5-L-glutamyl amino acid + an N-terminal L-alpha-aminoacyl-[peptide] [RHEA:23904]
Member: glutathione gamma-glutamate hydrolase (EC 3.4.19.13); gamma-glutamyltransferase (EC 2.3.2.2); leukotriene-C4 hydrolase (EC 3.4.19.14). Genes: GGT5 (A0A341CXE8)
  glutathione + H2O = L-cysteinylglycine + L-glutamate [RHEA:28807]
  an S-substituted glutathione + H2O = an S-substituted L-cysteinylglycine + L-glutamate [RHEA:59468]
  an N-terminal (5-L-glutamyl)-[peptide] + an alpha-amino acid = 5-L-glutamyl amino acid + an N-terminal L-alpha-aminoacyl-[peptide] [RHEA:23904]
  leukotriene C4 + H2O = leukotriene D4 + L-glutamate [RHEA:31563]
  S-[(2E,6E,10E)-geranylgeranyl]-L-glutathione + H2O = S-[(2E,6E,10E)-geranylgeranyl]-L-cysteinylglycine + L-glutamate [RHEA:65120]
Member: glutathione gamma-glutamate hydrolase (EC 3.4.19.13); gamma-glutamyltransferase (EC 2.3.2.2). Genes: GGT7 (A0A341B866)
  an S-substituted glutathione + H2O = an S-substituted L-cysteinylglycine + L-glutamate [RHEA:59468]
  an N-terminal (5-L-glutamyl)-[peptide] + an alpha-amino acid = 5-L-glutamyl amino acid + an N-terminal L-alpha-aminoacyl-[peptide] [RHEA:23904]
  glutathione + H2O = L-cysteinylglycine + L-glutamate [RHEA:28807]
Member: glutathione gamma-glutamate hydrolase (EC 3.4.19.13); gamma-glutamyltransferase (EC 2.3.2.2). Genes: GGT1 (A0A341D0R4)
  an S-substituted glutathione + H2O = an S-substituted L-cysteinylglycine + L-glutamate [RHEA:59468]
  glutathione + H2O = L-cysteinylglycine + L-glutamate [RHEA:28807]
  an N-terminal (5-L-glutamyl)-[peptide] + an alpha-amino acid = 5-L-glutamyl amino acid + an N-terminal L-alpha-aminoacyl-[peptide] [RHEA:23904]
